Organism: Lottiidibacillus patelloidae. Proteins placed by automatic annotation (unreviewed entries).

Sub-pathway: D-glyceraldehyde 3-phosphate and beta-D-fructose 6-phosphate from D-ribose 5-phosphate and D-xylulose 5-phosphate (non-oxidative stage)
Step 2 of 3: transaldolase (EC 2.2.1.2). Genes: fsa (CIB95_11100, A0A263BST5)
  D-sedoheptulose 7-phosphate + D-glyceraldehyde 3-phosphate = D-erythrose 4-phosphate + beta-D-fructose 6-phosphate [RHEA:17053]

Sub-pathway: D-ribulose 5-phosphate from D-glucose 6-phosphate (oxidative stage)
Step 1 of 3: glucose-6-phosphate dehydrogenase (NADP(+)) (EC 1.1.1.49); glucose-6-phosphate dehydrogenase [NAD(P)(+)] (EC 1.1.1.363). Genes: zwf (CIB95_13150, A0A263BR83)
  D-glucose 6-phosphate + NADP(+) = 6-phospho-D-glucono-1,5-lactone + NADPH + H(+) [RHEA:15841]
Step 3 of 3: phosphogluconate dehydrogenase (NADP(+)-dependent, decarboxylating) (EC 1.1.1.44). Genes: CIB95_06440 (A0A263BW67)
  6-phospho-D-gluconate + NADP(+) = D-ribulose 5-phosphate + CO2 + NADPH [RHEA:10116]

Pathway: pentose phosphate pathway (carbohydrate degradation) in Lottiidibacillus patelloidae.
